Pathway: Protein processing in endoplasmic reticulum - Nitrososphaera viennensis
KEGG pathway nvn04141
Organism: Nitrososphaera viennensis (Prokaryotes > Archaea > Nitrososphaerota > Nitrososphaera)
Derived from the reference map by orthology, which does not show that the pathway is active here.
Class: Genetic Information Processing > Folding, sorting and degradation

[Genes]
* secY (NVIE_013880): preprotein translocase subunit SecY [K10956]
* NVIE_025270: oligosaccharyl transferase STT3 [K07151; EC 2.4.99.18]
* cdc48-3 (NVIE_011940): Cell division cycle protein 48 [K13525]
* cdc48-5 (NVIE_021610): AAA family ATPase, CDC48 subfamily [K13525]
* cdc48-6 (NVIE_023470): AAA family ATPase, CDC48 subfamily protein [K13525]
* hsp20-1 (NVIE_002850): putative heat-shock protein Hsp20 [K13993]
* hsp20-2 (NVIE_003900): heat-shock protein Hsp20 [K13993]
* NVIE_017290: HSP20-like chaperone [K13993]
* hsp20-3 (NVIE_021600): heat-shock protein Hsp22 [K13993]
* hsp20-4 (NVIE_024030): heat shock protein Hsp20 [K13993]
* hsp21 (NVIE_027960): heat-shock protein Hsp21 [K13993]
* eIf-2a (NVIE_004410): translation initiation factor 2, subunit alpha [K03237]
